A KEGG organism pathway
Organism: Alistipes ihumii (Prokaryotes > Bacteria > Bacteroidota > Alistipes)
The steps and any description are KEGG's general ones. This genome's genes are matched to them by orthology.

Genes:
* secY (NQ491_05880): preprotein translocase subunit SecY [K03076]
* secE (NQ491_06080): preprotein translocase subunit SecE [K03073]
* secG (NQ491_01685): preprotein translocase subunit SecG [K03075]
* secDF (NQ491_00075): protein translocase subunit SecDF [K12257]
* yajC (NQ491_01030): preprotein translocase subunit YajC [K03210]
* yidC (NQ491_01585): membrane protein insertase YidC [K03217]
* secA (NQ491_00790): preprotein translocase subunit SecA [K03070; EC 7.4.2.8]
* ffh (NQ491_06555): signal recognition particle protein [K03106; EC 3.6.5.4]
* ftsY (NQ491_10115): signal recognition particle-docking protein FtsY [K03110]
* NQ491_05035: twin-arginine translocase TatA/TatE family subunit [K03116]
* tatC (NQ491_05030): twin-arginine translocase subunit TatC [K03118]
* lepB (NQ491_02405): signal peptidase I [K03100; EC 3.4.21.89]
* NQ491_08415: lipoprotein signal peptidase [K03101; EC 3.4.23.36]

The pathway described above: Protein export - Alistipes ihumii
KEGG pathway aiu03060
Class: Genetic Information Processing > Folding, sorting and degradation
